L-alanine degradation via transaminase pathway in Aspergillus thermomutatus

Class: Amino-acid degradation. Proteins placed by automatic annotation (unreviewed entries).

Other members. Genes: CDV56_107667 (A0A397HGG5)
